Protein biosynthesis
Brassica rapa, MapMan bin assignment (PLAZA 5.0)

Identifier: 17
Child terms with annotated genes: Protein biosynthesis > ribosome biogenesis (613); Protein biosynthesis > aminoacyl-tRNA synthetase activities (88); Protein biosynthesis > mRNA quality control (45); Protein biosynthesis > translation initiation (113); Protein biosynthesis > translation elongation (41); Protein biosynthesis > translation termination (5); Protein biosynthesis > organelle machinery (293)

Protein biosynthesis > ribosome biogenesis (613):
BraA05t19922Z, BraA06t24934Z, BraA03t09620Z, BraA08t34627Z, BraA03t13238Z, BraA09t40884Z, BraA02t06696Z, BraA09t37834Z, BraA03t12208Z, BraA09t40108Z, BraA02t07631Z, BraA03t12342Z, BraA02t06669Z, BraA04t17939Z, BraA06t26026Z, BraA01t01021Z, BraA03t12596Z, BraA03t12214Z, BraA03t11799Z, BraA03t09626Z, BraA08t34469Z, BraA02t04726Z, BraA04t17262Z, BraA10t45067Z, BraA01t01654Z,
BraA07t30776Z, BraA09t37930Z, BraA05t23050Z, BraA02t08521Z, BraA07t29994Z, BraA03t15381Z, BraA06t24547Z, BraA01t01778Z, BraA03t15295Z, BraA09t42230Z, BraA03t13081Z, BraA01t02795Z, BraA02t06970Z, BraA07t30687Z, BraA06t26660Z, BraA06t27328Z, BraA09t41302Z, BraA03t10386Z, BraA06t25222Z, BraA03t12873Z, BraA03t10310Z, BraA03t13707Z, BraA10t42355Z, BraA01t04483Z, BraA01t04244Z,
BraA01t04401Z, BraA05t20989Z, BraA03t10638Z, BraA08t35457Z, BraA01t04503Z, BraA08t35078Z, BraA09t41211Z, BraA09t38247Z, BraA03t13527Z, BraA05t23167Z, BraA02t05660Z, BraA04t17534Z, BraA01t02113Z, BraA09t40566Z, BraA02t07824Z, BraA04t18859Z, BraA10t43026Z, BraA04t18560Z, BraA05t19492Z, BraA09t38786Z, BraA06t26651Z, BraA01t01319Z, BraA02t07535Z, BraA09t36458Z, BraA08t34326Z,
BraA03t14954Z, BraA02t08645Z, BraA05t21001Z, BraA09t36374Z, BraA01t04149Z, BraA09t36418Z, BraA03t09522Z, BraA07t31936Z, BraA05t22107Z, BraA02t04788Z, BraA09t38869Z, BraA03t09793Z, BraA04t18540Z, BraA03t12470Z, BraA03t14693Z, BraA05t19251Z, BraA03t11065Z, BraA01t04297Z, BraA09t39216Z, BraA07t27895Z, BraA10t45196Z, BraA02t08614Z, BraA06t27457Z, BraA05t22755Z, BraA03t09884Z,
BraA09t36766Z, BraA04t17489Z, BraA10t42477Z, BraA02t08828Z, BraA07t29543Z, BraA09t36945Z, BraA04t18893Z, BraA10t45041Z, BraA07t30143Z, BraA02t07657Z, BraA07t30739Z, BraA07t29843Z, BraA05t22841Z, BraA02t05566Z, BraA09t39884Z, BraA03t12292Z, BraA05t22984Z, BraA05t19165Z, BraA10t45028Z, BraA06t23747Z, BraA08t33691Z, BraA05t20336Z, BraA03t14778Z, BraA07t29771Z, BraA06t24955Z,
BraA05t20065Z, BraA07t31420Z, BraA09t37582Z, BraA09t40030Z, BraA09t41886Z, BraA04t15863Z, BraA10t44177Z, BraA08t33794Z, BraA08t35427Z, BraA08t33151Z, BraA04t17551Z, BraA09t40134Z, BraA04t18736Z, BraA03t14191Z, BraA06t24212Z, BraA07t29025Z, BraA04t18640Z, BraA02t06953Z, BraA03t10192Z, BraSC36t46032Z, BraA08t34758Z, BraA05t19919Z, BraA01t04290Z, BraA09t36148Z, BraA06t24327Z,
BraA01t01740Z, BraA03t09476Z, BraA05t19502Z, BraA10t43836Z, BraA06t24967Z, BraA05t22542Z, BraA05t23154Z, BraA08t32458Z, BraA08t35631Z, BraA09t40742Z, BraA03t14130Z, BraA07t30163Z, BraA01t02764Z, BraA04t16465Z, BraA08t33633Z, BraA04t17010Z, BraA09t36398Z, BraA08t34057Z, BraA02t05341Z, BraA07t31191Z, BraA10t44306Z, BraA07t27818Z, BraA05t22165Z, BraA04t16176Z, BraA09t41878Z,
BraA02t06222Z, BraA10t45188Z, BraA05t22961Z, BraA10t42421Z, BraA09t42129Z, BraA05t20616Z, BraA06t23633Z, BraA08t35010Z, BraA09t38617Z, BraA09t37053Z, BraA02t09088Z, BraA10t44359Z, BraA03t12759Z, BraA09t41273Z, BraA03t12784Z, BraA01t03039Z, BraA01t04313Z, BraA03t12653Z, BraA02t05436Z, BraA04t18837Z, BraA06t26656Z, BraA05t21942Z, BraA10t43866Z, BraA09t41959Z, BraA07t31266Z,
BraA09t37944Z, BraA04t18383Z, BraA02t05291Z, BraA03t13412Z, BraA09t40840Z, BraA03t12594Z, BraA08t35671Z, BraA01t03289Z, BraA05t19029Z, BraA03t14068Z, BraA04t17105Z, BraA07t28669Z, BraA03t14106Z, BraA05t19832Z, BraA04t18780Z, BraA03t11561Z, BraA05t21100Z, BraA02t05311Z, BraA03t12172Z, BraA02t06291Z, BraA02t06727Z, BraA07t30661Z, BraA03t11738Z, BraA07t30775Z, BraA01t04530Z,
BraA09t37452Z, BraA03t11471Z, BraA01t04180Z, BraA07t28526Z, BraA05t20630Z, BraA02t08852Z, BraA09t40028Z, BraA09t38430Z, BraA10t43920Z, BraA02t04825Z, BraA09t39000Z, BraA05t19801Z, BraA09t39641Z, BraA09t36067Z, BraA09t41300Z, BraA03t11293Z, BraA01t03380Z, BraA10t43107Z, BraA10t42587Z, BraA08t34988Z, BraA06t26859Z, BraA01t02170Z, BraA07t29147Z, BraA08t35068Z, BraA03t12766Z,
BraA09t40303Z, BraA10t42557Z, BraA03t13433Z, BraA10t42425Z, BraA05t22723Z, BraA04t18513Z, BraA08t33201Z, BraA04t17255Z, BraA05t22538Z, BraA08t33979Z, BraA09t40617Z, BraA10t43640Z, BraA03t11045Z, BraA09t39774Z, BraA08t33926Z, BraA03t09665Z, BraA09t40328Z, BraA09t37505Z, BraA07t29483Z, BraA07t30586Z, BraA02t07686Z, BraA02t08190Z, BraA03t12535Z, BraA01t02413Z, BraA04t18353Z,
BraA05t22218Z, BraA02t06485Z, BraA02t08596Z, BraA06t23360Z, BraA03t13040Z, BraA09t42116Z, BraA04t16933Z, BraA03t10025Z, BraA05t19857Z, BraA07t28174Z, BraA04t18456Z, BraA01t00369Z, BraA08t34051Z, BraA02t08824Z, BraA07t27903Z, BraA08t34158Z, BraA10t45324Z, BraA09t40683Z, BraA05t21488Z, BraA02t07457Z, BraA03t12761Z, BraA10t44936Z, BraA04t17642Z, BraSC246t45834Z, BraA03t11674Z,
BraA09t38227Z, BraA01t02351Z, BraA09t40693Z, BraA07t29465Z, BraA06t26701Z, BraA06t26838Z, BraA05t19506Z, BraA08t35358Z, BraA07t28699Z, BraA03t10058Z, BraA10t44179Z, BraA04t18464Z, BraA03t10852Z, BraA09t42114Z, BraA08t35123Z, BraA01t00247Z, BraA06t23848Z, BraA01t02261Z, BraA09t39892Z, BraA05t21930Z, BraA01t02404Z, BraA04t17085Z, BraA03t14631Z, BraA09t37158Z, BraA09t39956Z,
BraA03t11634Z, BraA05t22644Z, BraA10t44774Z, BraA07t28735Z, BraA10t45027Z, BraA06t26812Z, BraA05t19681Z, BraA07t31554Z, BraA09t35769Z, BraA01t00035Z, BraA05t22000Z, BraA10t43496Z, BraA06t24585Z, BraA03t13931Z, BraA03t13927Z, BraA04t17677Z, BraA04t15787Z, BraA03t12004Z, BraA03t15160Z, BraA03t10599Z, BraA09t40981Z, BraA08t34186Z, BraA09t41361Z, BraA02t06622Z, BraA03t09480Z,
BraA09t41466Z, BraA10t45321Z, BraA08t34969Z, BraA07t30239Z, BraA01t03584Z, BraA02t08849Z, BraA05t22830Z, BraA03t11316Z, BraA03t10326Z, BraA07t30416Z, BraA09t42193Z, BraA02t05964Z, BraA02t06460Z, BraA09t42265Z, BraA03t10085Z, BraA09t38476Z, BraA09t36288Z, BraA09t38117Z, BraA07t30781Z, BraA04t16828Z, BraA02t04904Z, BraA08t35591Z, BraA08t34699Z, BraA06t27783Z, BraA03t11505Z,
BraA09t36936Z, BraA09t41199Z, BraA05t19048Z, BraA02t08706Z, BraA05t22978Z, BraA07t29144Z, BraA03t13552Z, BraA09t37796Z, BraA05t19364Z, BraA04t17478Z, BraA04t15938Z, BraA02t06009Z, BraA03t13957Z, BraA07t30174Z, BraA03t11247Z, BraA02t06844Z, BraA06t27040Z, BraA01t04420Z, BraA01t04632Z, BraA01t03909Z, BraA08t34037Z, BraA01t00811Z, BraA08t35576Z, BraA06t26967Z, BraA07t30753Z,
BraA06t25858Z, BraA02t08752Z, BraA09t36153Z, BraA03t10901Z, BraA01t04358Z, BraA03t13465Z, BraA04t16107Z, BraA05t20330Z, BraA08t34392Z, BraA10t43555Z, BraA07t28632Z, BraA03t14688Z, BraA07t28968Z, BraA03t10301Z, BraA03t12939Z, BraA09t36184Z, BraA03t12897Z, BraA02t09031Z, BraA02t04819Z, BraA09t41018Z, BraA05t19408Z, BraA03t09943Z, BraA07t31839Z, BraA03t12529Z, BraA06t25314Z,
BraA04t18324Z, BraA03t13553Z, BraA07t30879Z, BraA07t31026Z, BraA04t16138Z, BraA09t36021Z, BraA03t11302Z, BraA09t36320Z, BraA05t19923Z, BraA10t45340Z, BraA10t42874Z, BraA10t43791Z, BraA03t15154Z, BraA03t10205Z, BraA02t08240Z, BraA03t09556Z, BraA03t11816Z, BraA06t25200Z, BraA02t05931Z, BraA02t04738Z, BraA01t04286Z, BraA06t23617Z, BraA02t07317Z, BraA06t25786Z, BraA06t27503Z,
BraA05t19657Z, BraA09t36181Z, BraA01t00814Z, BraA03t13121Z, BraA09t36897Z, BraA09t36504Z, BraA06t25742Z, BraA09t41379Z, BraA06t26278Z, BraA03t11861Z, BraA04t17148Z, BraA03t11569Z, BraA07t27902Z, BraA05t20811Z, BraA07t28061Z, BraA03t11172Z, BraA07t30935Z, BraA08t33815Z, BraA09t39357Z, BraA04t16179Z, BraA01t03701Z, BraA04t17991Z, BraA03t09760Z, BraA02t07964Z, BraA09t35783Z,
BraA03t11446Z, BraA03t12662Z, BraA01t03270Z, BraA03t11339Z, BraA01t02416Z, BraA04t16281Z, BraA09t39409Z, BraA05t22435Z, BraA09t37646Z, BraA09t36004Z, BraA01t03415Z, BraA07t28481Z, BraA10t45269Z, BraA03t14876Z, BraA05t23059Z, BraA07t29955Z, BraA08t34010Z, BraA09t37176Z, BraA09t36177Z, BraA03t12910Z, BraA03t11813Z, BraA06t23408Z, BraA01t04477Z, BraA09t35861Z, BraA06t26692Z,
BraA06t27423Z, BraA04t15971Z, BraA01t01560Z, BraA09t39359Z, BraA06t26807Z, BraA02t04878Z, BraA03t12073Z, BraA01t01640Z, BraA08t34575Z, BraA05t23134Z, BraA09t36642Z, BraA05t21453Z, BraA09t36325Z, BraA01t00637Z, BraA09t41303Z, BraA04t18319Z, BraA07t29550Z, BraA06t23689Z, BraA05t22104Z, BraA04t16318Z, BraA02t08794Z, BraA04t17668Z, BraA03t15474Z, BraA01t04150Z, BraA05t21286Z,
BraA07t31539Z, BraA01t03654Z, BraA08t33294Z, BraA03t12446Z, BraA03t14233Z, BraA03t11279Z, BraA08t34432Z, BraA03t10001Z, BraA04t16145Z, BraA08t34582Z, BraA04t18145Z, BraA08t32267Z, BraA09t41029Z, BraA03t10458Z, BraA01t02785Z, BraA07t31415Z, BraA01t03166Z, BraA03t11246Z, BraA04t17937Z, BraA10t43494Z, BraA04t15768Z, BraA05t22654Z, BraA09t35825Z, BraA03t12561Z, BraA03t13872Z,
BraA04t15890Z, BraA02t05028Z, BraA05t22506Z, BraA03t11704Z, BraA05t21943Z, BraA06t23909Z, BraA10t43407Z, BraA07t29762Z, BraA02t05757Z, BraA07t28915Z, BraA03t13876Z, BraA05t21527Z, BraA07t28045Z, BraA05t21282Z, BraA07t29865Z, BraA07t27943Z, BraA02t06244Z, BraA02t08855Z, BraA04t18262Z, BraA07t29862Z, BraA01t04499Z, BraA07t31410Z, BraA06t27731Z, BraA02t07734Z, BraA06t27425Z,
BraA05t22576Z, BraA01t00954Z, BraA10t42428Z, BraA08t32066Z, BraA09t40314Z, BraA08t35602Z, BraA09t40383Z, BraA05t22294Z, BraSC56t46383Z, BraA05t19152Z, BraA07t29730Z, BraA10t44018Z, BraA07t30327Z, BraA01t02237Z, BraA05t22733Z, BraA09t41483Z, BraA03t12684Z, BraA09t40275Z, BraA05t20281Z, BraA05t19767Z, BraA09t36097Z, BraA01t04292Z, BraA09t36898Z, BraA09t42197Z, BraA10t42536Z,
BraA03t10433Z, BraA03t10536Z, BraA03t13801Z, BraA03t11036Z, BraA02t06662Z, BraA08t35353Z, BraA02t05846Z, BraA01t04550Z, BraA07t30115Z, BraA09t40880Z, BraA09t36896Z, BraA05t22855Z, BraA05t22871Z

Protein biosynthesis > aminoacyl-tRNA synthetase activities (88):
- BraA01t00441Z
- BraA01t00657Z
- BraA01t00839Z
- BraA01t01709Z
- BraA01t01749Z
- BraA01t01930Z
- BraA01t04165Z
- BraA01t04501Z
- BraA01t04517Z
- BraA01t04625Z
- BraA02t05688Z
- BraA02t06242Z
- BraA02t08767Z
- BraA02t08841Z
- BraA02t08908Z
- BraA03t10636Z
- BraA03t10704Z
- BraA03t10849Z
- BraA03t12185Z
- BraA03t12477Z
- BraA03t12479Z
- BraA03t12541Z
- BraA03t12702Z
- BraA03t12884Z
- BraA03t13496Z
- BraA03t13580Z
- BraA03t14408Z
- BraA03t14729Z
- BraA03t15099Z
- BraA03t15206Z
- BraA03t15310Z
- BraA04t16165Z
- BraA04t16533Z
- BraA04t16834Z
- BraA04t17141Z
- BraA04t17272Z
- BraA04t17588Z
- BraA05t19182Z
- BraA05t20363Z
- BraA05t20939Z
- BraA05t22411Z
- BraA05t22808Z
- BraA06t23540Z
- BraA06t24247Z
- BraA06t26018Z
- BraA06t26631Z
- BraA06t26669Z
- BraA06t26775Z
- BraA07t27995Z
- BraA07t28811Z
- BraA07t28919Z
- BraA07t29110Z
- BraA07t29688Z
- BraA07t30044Z
- BraA07t30231Z
- BraA07t30232Z
- BraA07t30542Z
- BraA08t32361Z
- BraA08t32681Z
- BraA08t33281Z
- BraA08t33734Z
- BraA08t34036Z
- BraA08t34381Z
- BraA08t34517Z
- BraA08t34642Z
- BraA08t34676Z
- BraA08t35113Z
- BraA08t35237Z
- BraA09t36170Z
- BraA09t36206Z
- BraA09t36217Z
- BraA09t38080Z
- BraA09t39182Z
- BraA09t39421Z
- BraA09t40285Z
- BraA09t40538Z
- BraA09t40834Z
- BraA09t41189Z
- BraA09t41374Z
- BraA09t41385Z
- BraA09t41562Z
- BraA09t41773Z
- BraA09t41885Z
- BraA10t43089Z
- BraA10t43495Z
- BraA10t44310Z
- BraA10t44375Z
- BraA10t45036Z

Protein biosynthesis > mRNA quality control (45):
- BraA01t00064Z
- BraA01t01835Z
- BraA01t03578Z
- BraA02t05040Z
- BraA02t05505Z
- BraA02t08082Z
- BraA03t09807Z
- BraA03t10536Z
- BraA03t11433Z
- BraA03t11969Z
- BraA03t13293Z
- BraA03t14807Z
- BraA05t20522Z
- BraA05t20856Z
- BraA05t21296Z
- BraA05t21833Z
- BraA06t23452Z
- BraA06t24001Z
- BraA06t24298Z
- BraA06t24308Z
- BraA06t24421Z
- BraA06t24542Z
- BraA06t26864Z
- BraA07t28278Z
- BraA07t30288Z
- BraA08t32308Z
- BraA08t33029Z
- BraA08t33030Z
- BraA08t34299Z
- BraA08t34989Z
- BraA08t35057Z
- BraA08t35088Z
- BraA08t35179Z
- BraA08t35264Z
- BraA09t35949Z
- BraA09t38799Z
- BraA09t41380Z
- BraA09t41454Z
- BraA09t41526Z
- BraA09t41682Z
- BraA09t42269Z
- BraA09t42281Z
- BraA10t42288Z
- BraA10t43640Z
- BraA10t44101Z

Protein biosynthesis > translation initiation (113):
BraA03t10188Z BraA03t09389Z BraA09t40550Z BraA08t34773Z BraA04t15901Z BraA02t05433Z BraA08t33323Z BraA01t04658Z BraA09t41822Z BraA04t17161Z BraA03t12453Z BraA09t41088Z BraA07t31833Z BraA07t31357Z BraA07t30630Z BraA04t16043Z BraA05t20017Z BraA06t26560Z BraA05t22590Z BraA05t20541Z BraA07t31412Z BraA04t18519Z BraA08t33722Z BraA05t22137Z BraA08t35292Z
BraA09t41006Z BraA05t22819Z BraA04t16649Z BraA08t33675Z BraA07t28852Z BraA02t06366Z BraA03t10044Z BraA01t00691Z BraA09t40605Z BraA05t20068Z BraA02t06785Z BraA04t17520Z BraA04t17402Z BraA03t12132Z BraA09t42135Z BraA06t27601Z BraA04t16722Z BraA06t27121Z BraA05t19611Z BraA09t39200Z BraA03t15230Z BraA02t07385Z BraA02t05888Z BraA09t38115Z BraA02t08550Z
BraA03t14483Z BraA02t05508Z BraA04t16641Z BraA09t40365Z BraA01t04387Z BraA10t44093Z BraA07t30420Z BraA07t28317Z BraA06t26911Z BraA02t05603Z BraA03t12866Z BraA05t23153Z BraA10t42528Z BraA06t27039Z BraA01t00698Z BraA08t32975Z BraA08t32161Z BraA08t35608Z BraA04t16818Z BraA03t11494Z BraA01t04011Z BraA01t04188Z BraA08t32454Z BraA06t23964Z BraA08t32156Z
BraA02t06843Z BraA03t11469Z BraA07t30937Z BraA06t23581Z BraA09t40471Z BraA01t00953Z BraA10t43990Z BraA09t41698Z BraA05t20661Z BraA09t37107Z BraA01t00476Z BraA05t19579Z BraA07t28461Z BraA09t38668Z BraA01t04626Z BraA10t43321Z BraA03t13566Z BraA03t13678Z BraA01t00423Z BraA03t13003Z BraA02t06327Z BraA03t14780Z BraA07t30696Z BraA08t34008Z BraA02t06402Z
BraA02t07123Z BraA10t45074Z BraA10t44202Z BraA05t22359Z BraA06t26193Z BraA05t21864Z BraA08t35175Z BraA08t34839Z BraA02t07627Z BraA03t10734Z BraA09t37704Z BraA10t42813Z BraA09t38334Z

Protein biosynthesis > translation elongation (41):
BraA01t00610Z BraA02t04865Z BraA02t05511Z BraA02t05731Z BraA02t05733Z BraA02t06798Z BraA02t08419Z BraA02t08891Z BraA03t10268Z BraA03t10430Z BraA03t12537Z BraA03t12889Z BraA03t13697Z BraA04t18505Z BraA05t19602Z BraA05t20345Z BraA05t22553Z BraA05t23044Z BraA06t23712Z BraA06t23843Z BraA06t25307Z BraA06t25814Z BraA06t25926Z BraA07t29074Z BraA07t30048Z
BraA07t31158Z BraA08t34417Z BraA08t34685Z BraA08t35355Z BraA08t35446Z BraA09t38443Z BraA09t39155Z BraA09t39500Z BraA09t40540Z BraA09t40625Z BraA09t41884Z BraA09t41948Z BraA10t43841Z BraA10t44091Z BraA10t44634Z BraA10t45083Z

Protein biosynthesis > translation termination (5):
BraA01t01066Z, BraA01t04037Z, BraA03t12983Z, BraA03t14266Z, BraA08t33420Z

Protein biosynthesis > organelle machinery (293):
BraA09t35874Z BraA09t36145Z BraA03t13069Z BraA02t06194Z BraA06t25382Z BraA05t20062Z BraA07t31027Z BraSC138t45566Z BraSC58t46430Z BraA03t14310Z BraA05t19404Z BraSC58t46491Z BraA05t19234Z BraA03t11271Z BraA06t26378Z BraA07t31826Z BraA09t40431Z BraA01t04077Z BraSC48t46241Z BraA08t33461Z BraSC48t46256Z BraA09t37937Z BraA06t27009Z BraA01t02602Z BraA02t05248Z
BraA06t25385Z BraA04t15741Z BraA05t22194Z BraA03t09768Z BraA09t36289Z BraA03t10304Z BraA05t19081Z BraA04t17600Z BraA10t44147Z BraSC25t45888Z BraA01t03249Z BraA03t15596Z BraA02t06585Z BraA03t09985Z BraA10t43337Z BraA10t44395Z BraSC151t45706Z BraA06t24430Z BraA06t24020Z BraA02t05559Z BraA10t43140Z BraSC143t45680Z BraSC143t45664Z BraSC59t46572Z BraA08t33306Z
BraA08t34485Z BraA10t43517Z BraA05t22061Z BraA05t21909Z BraA02t06048Z BraSC25t45855Z BraA07t30819Z BraSC59t46518Z BraA01t03207Z BraA08t33863Z BraA01t00675Z BraSC58t46503Z BraSC138t45551Z BraA03t12405Z BraA09t35991Z BraSC103t45443Z BraA07t29887Z BraSC25t45875Z BraA09t35736Z BraA06t25387Z BraA06t27008Z BraA07t30752Z BraA03t15722Z BraSC25t45857Z BraA01t04102Z
BraSC48t46337Z BraA03t15494Z BraA05t19277Z BraA01t00363Z BraA05t19322Z BraA07t31605Z BraSC54t46369Z BraA09t39984Z BraSC77t46639Z BraSC48t46288Z BraA05t19755Z BraA07t30551Z BraA06t27580Z BraA06t25384Z BraA02t05172Z BraA03t12369Z BraA05t20544Z BraSC58t46459Z BraA09t38992Z BraSC58t46432Z BraSC59t46567Z BraA02t07636Z BraA03t12404Z BraA09t42090Z BraA03t12957Z
BraA02t08853Z BraA09t37239Z BraA06t27392Z BraSC143t45668Z BraA03t10236Z BraA08t33823Z BraSC179t45796Z BraA09t40907Z BraA03t15636Z BraA06t25428Z BraA03t15065Z BraA01t00374Z BraSC58t46431Z BraA07t28644Z BraA10t44482Z BraA09t38878Z BraA04t18105Z BraSC59t46555Z BraSC143t45655Z BraA06t24321Z BraSC59t46569Z BraA03t15431Z BraA01t03929Z BraA07t29972Z BraA03t13418Z
BraSC59t46568Z BraA08t35053Z BraSC48t46331Z BraA09t36337Z BraSC59t46547Z BraA09t37936Z BraA06t27478Z BraA09t37111Z BraA09t38096Z BraA04t15765Z BraSC159t45730Z BraA09t40182Z BraA09t40885Z BraSC59t46513Z BraSC143t45636Z BraA02t09303Z BraSC138t45555Z BraSC58t46404Z BraA01t03740Z BraSC103t45494Z BraSC58t46440Z BraA10t45408Z BraA01t01148Z BraSC103t45425Z BraA02t07394Z
BraSC59t46560Z BraSC58t46501Z BraA03t11672Z BraSC48t46302Z BraA03t10026Z BraA05t23110Z BraA07t28025Z BraA03t11607Z BraA09t37819Z BraA06t26733Z BraA09t37892Z BraSC48t46273Z BraSC138t45538Z BraSC143t45635Z BraSC25t45890Z BraSC138t45542Z BraA08t32828Z BraA07t31631Z BraA03t13240Z BraA03t09856Z BraA07t28205Z BraA04t17452Z BraA06t24944Z BraA02t07233Z BraA06t27151Z
BraA03t12108Z BraA02t09164Z BraSC59t46514Z BraA03t15387Z BraA10t42645Z BraA09t41954Z BraA02t08568Z BraSC103t45444Z BraA10t44660Z BraA03t12251Z BraSC151t45711Z BraA09t39986Z BraA06t26346Z BraA10t44428Z BraA04t18148Z BraA09t35967Z BraA09t41052Z BraA06t26254Z BraA07t30973Z BraA09t41490Z BraSC138t45565Z BraA10t42851Z BraA06t26457Z BraA07t32011Z BraA09t40464Z
BraA02t05212Z BraSC58t46441Z BraA09t41996Z BraA10t43280Z BraSC138t45554Z BraA01t00081Z BraSC58t46493Z BraA07t28396Z BraA08t34241Z BraSC159t45731Z BraSC138t45522Z BraSC103t45456Z BraA05t22500Z BraA06t25416Z BraA03t13476Z BraA05t21929Z BraSC143t45674Z BraA05t21520Z BraSC48t46277Z BraA09t41514Z BraSC138t45553Z BraA10t42838Z BraA05t22249Z BraA04t15727Z BraA09t41289Z
BraA07t28175Z BraA02t05955Z BraSC140t45578Z BraA04t17063Z BraSC103t45487Z BraA01t00839Z BraA09t38371Z BraA03t10177Z BraA06t26084Z BraA03t12262Z BraA06t25383Z BraA04t18078Z BraSC103t45446Z BraA02t07326Z BraSC77t46654Z BraA09t36526Z BraA03t12126Z BraA05t18997Z BraA05t22918Z BraA05t18995Z BraA02t06085Z BraSC77t46665Z BraA02t05416Z BraA02t05468Z BraSC138t45552Z
BraSC25t45906Z BraSC58t46443Z BraA06t26136Z BraA09t37086Z BraA03t14320Z BraA06t26655Z BraA02t05097Z BraSC48t46332Z BraA02t08519Z BraSC25t45915Z BraA01t00633Z BraA08t32508Z BraA02t05980Z BraSC140t45581Z BraA06t24472Z BraA05t22442Z BraA09t36528Z BraA06t25415Z BraA06t25386Z BraA07t27855Z BraA03t15432Z BraA05t19486Z BraA03t12505Z BraSC58t46450Z BraA06t25868Z
BraSC138t45530Z BraA10t44222Z BraA09t38374Z BraSC59t46571Z BraA02t05267Z BraSC25t45856Z BraA08t35032Z BraSC103t45445Z BraA06t24358Z BraSC138t45567Z BraA10t44539Z BraA09t36183Z BraSC25t45898Z BraA09t39243Z BraA03t10009Z BraA10t44464Z BraA04t17449Z BraA06t23701Z
